EMBL GEMs Sedimenticola selenatireducens DSM 17993: Membrane Lipid Metabolism
Organism: Sedimenticola selenatireducens DSM 17993
54 reactions and 33 genes.
The model file names no subsystems; reactions are grouped by the subsystem or pathway that their identifiers have in BiGG, VMH, KEGG or MetaCyc, so a group may be only a fragment of its pathway.

- Butanoyl-CoA + FAD <=> Crotonoyl-CoA + FADH2 in the cytosol. Acyl-CoA dehydrogenase (butanoyl-CoA) (EC 1.3.99.3), encoded by WP_029132326.1 or WP_029133944.1 or WP_029133984.1 or WP_084609864.1.
- (S)-3-Hydroxybutanoyl-CoA <=> Crotonoyl-CoA + H2O in the cytosol. 3-hydroxyacyl-CoA dehydratase (3-hydroxybutanoyl-CoA) (EC 4.2.1.55), encoded by WP_029132327.1 or WP_029133990.1 or WP_029134224.1 or WP_037374751.1 or WP_037375998.1 or WP_051302013.1.
- FAD + Hexanoyl-CoA (n-C6:0CoA) <=> FADH2 + Trans-Hex-2-enoyl-CoA in the cytosol. Acyl-CoA dehydrogenase (hexanoyl-CoA) (EC 1.3.99.3), encoded by WP_029132326.1 or WP_029133944.1 or WP_029133984.1 or WP_084609864.1.
- (S)-3-Hydroxyhexanoyl-CoA <=> H2O + Trans-Hex-2-enoyl-CoA in the cytosol. 3-hydroxyacyl-CoA dehydratase (3-hydroxyhexanoyl-CoA) (EC 4.2.1.74), encoded by WP_029132327.1 or WP_029133990.1 or WP_029134224.1 or WP_037374751.1 or WP_037375998.1 or WP_051302013.1.
- FAD + Octanoyl-CoA (n-C8:0CoA) <=> FADH2 + Trans-Oct-2-enoyl-CoA in the cytosol. Acyl-CoA dehydrogenase (octanoyl-CoA) (EC 1.3.99.3), encoded by WP_029132326.1 or WP_029133944.1 or WP_084609864.1.
- (S)-3-Hydroxyoctanoyl-CoA <=> H2O + Trans-Oct-2-enoyl-CoA in the cytosol. 3-hydroxyacyl-CoA dehydratase (3-hydroxyoctanoyl-CoA) (EC 4.2.1.74), encoded by WP_029132327.1 or WP_029133990.1 or WP_029134224.1 or WP_037374751.1 or WP_037375998.1 or WP_051302013.1.
- Dodecanoyl-CoA (n-C12:0CoA) + FAD => Trans-Dodec-2-enoyl-CoA + FADH2 in the cytosol. Acyl-CoA dehydrogenase (dodecanoyl-CoA) (EC 1.3.99.3), encoded by WP_029132326.1 or WP_029133944.1 or WP_084609864.1.
- (S)-3-Hydroxydodecanoyl-CoA <=> Trans-Dodec-2-enoyl-CoA + H2O in the cytosol. 3-hydroxyacyl-CoA dehydratase (3-hydroxydodecanoyl-CoA) (EC 4.2.1.74), encoded by WP_029133990.1 or WP_029134224.1 or WP_037374751.1 or WP_037375998.1 or WP_051302013.1.
- FAD + Tetradecanoyl-CoA (n-C14:0CoA) <=> FADH2 + Trans-Tetradec-2-enoyl-CoA in the cytosol. Acyl-CoA dehydrogenase (tetradecanoyl-CoA) (EC 1.3.99.3), encoded by WP_029132326.1 or WP_029133944.1 or WP_084609864.1.
- Tetradecenoyl-CoA (n-C14:1CoA) <=> Trans-Tetradec-2-enoyl-CoA in the cytosol. 3-cis-2-trans-enoyl-CoA isomerase (EC 5.3.3.8), encoded by WP_029133990.1 or WP_029134224.1 or WP_037374751.1 or WP_051301676.1 or WP_051302013.1.
- (S)-3-Hydroxytetradecanoyl-CoA <=> H2O + Trans-Tetradec-2-enoyl-CoA in the cytosol. 3-hydroxyacyl-CoA dehydratase (3-hydroxytetradecanoyl-CoA) (EC 4.2.1.74), encoded by WP_029132327.1 or WP_029133990.1 or WP_029134224.1 or WP_037374751.1 or WP_037375998.1 or WP_051302013.1.
- FAD + Stearoyl-CoA (n-C18:0CoA) <=> FADH2 + Trans-Octadec-2-enoyl-CoA in the cytosol. Acyl-CoA dehydrogenase (octadecanoyl-CoA), encoded by WP_029132326.1 or WP_029133944.1 or WP_084609864.1.
- Octadecenoyl-CoA (n-C18:1CoA) <=> Trans-Octadec-2-enoyl-CoA in the cytosol. 3-cis-2-trans-enoyl-CoA isomerase (EC 5.3.3.8), encoded by WP_029133990.1 or WP_029134224.1 or WP_037374751.1 or WP_051301676.1 or WP_051302013.1.
- (S)-3-Hydroxyoctadecanoyl-CoA <=> H2O + Trans-Octadec-2-enoyl-CoA in the cytosol. 3-hydroxyacyl-CoA dehydratase (3-hydroxyoctadecanoyl-CoA) (EC 4.2.1.134), encoded by WP_029133990.1 or WP_029134224.1 or WP_037374751.1 or WP_037375998.1 or WP_051302013.1.
- Hexadecenoyl-CoA (n-C16:1CoA) <=> Trans-Hexadec-2-enoyl-CoA in the cytosol. 3-cis-2-trans-enoyl-CoA isomerase (EC 5.3.3.8), encoded by WP_029133990.1 or WP_029134224.1 or WP_037374751.1 or WP_051301676.1 or WP_051302013.1.
- FAD + Palmitoyl-CoA (n-C16:0CoA) <=> FADH2 + Trans-Hexadec-2-enoyl-CoA in the cytosol. Acyl-CoA dehydrogenase (hexadecanoyl-CoA) (EC 1.3.99.3), encoded by WP_029132326.1 or WP_029133944.1 or WP_084609864.1.
- (S)-3-Hydroxyhexadecanoyl-CoA <=> H2O + Trans-Hexadec-2-enoyl-CoA in the cytosol. 3-hydroxyacyl-CoA dehydratase (3-hydroxyhexadecanoyl-CoA) (EC 4.2.1.74), encoded by WP_029132327.1 or WP_029133990.1 or WP_029134224.1 or WP_037374751.1 or WP_037375998.1 or WP_051302013.1.
- 2 Acetyl-CoA <=> Acetoacetyl-CoA + CoA in the cytosol. Acetyl-CoA C-acetyltransferase (EC 2.3.1.9), encoded by WP_029132922.1 or WP_029133065.1 or WP_029133089.1 or WP_029134208.1 or WP_051301946.1.
- Acetoacetyl-CoA + H+ + NADH <=> (S)-3-Hydroxybutanoyl-CoA + NAD+ in the cytosol. 3-hydroxyacyl-CoA dehydrogenase (acetoacetyl-CoA) (EC 1.1.1.35), encoded by WP_029133989.1 or WP_037375998.1 or WP_051302013.1.
- (S)-3-Hydroxybutanoyl-CoA + NAD+ => Acetoacetyl-CoA + H+ + NADH in the cytosol. 3-hydroxyacyl-CoA dehydrogenase (acetoacetyl-CoA) (EC 1.1.1.35), encoded by WP_029132840.1 or WP_037375998.1 or WP_051301676.1 or WP_051302013.1.
- Acetoacetyl-CoA + CoA => 2 Acetyl-CoA in the cytosol. 3-ketoacyl-CoA thiolase (EC 2.3.1.9), encoded by WP_029133065.1 or WP_029133985.1.
- Acetyl-CoA + Butanoyl-CoA <=> 3-Oxohexanoyl-CoA + CoA in the cytosol. Acetyl-CoA C-acyltransferase (butanoyl-CoA) (r) (EC 2.3.1.9), encoded by WP_029132922.1 or WP_029133065.1.
- 3-Oxohexanoyl-CoA + H+ + NADH <=> (S)-3-Hydroxyhexanoyl-CoA + NAD+ in the cytosol. 3-hydroxyacyl-CoA dehydrogenase (3-oxohexanoyl-CoA) (EC 1.1.1.35), encoded by WP_029133066.1 or WP_029133989.1 or WP_037375998.1 or WP_051302013.1.
- (S)-3-Hydroxyhexanoyl-CoA + NAD+ => 3-Oxohexanoyl-CoA + H+ + NADH in the cytosol. 3-hydroxyacyl-CoA dehydrogenase (3-oxohexanoyl-CoA) (EC 1.1.1.35), encoded by WP_029132840.1 or WP_037375998.1 or WP_051301676.1 or WP_051302013.1.
- Acetyl-CoA + Hexanoyl-CoA (n-C6:0CoA) <=> 3-Oxooctanoyl-CoA + CoA in the cytosol. Acetyl-CoA C-acyltransferase (hexanoyl-CoA) (r) (EC 2.3.1.9), encoded by WP_029132922.1 or WP_029133065.1.
- 3-Oxooctanoyl-CoA + H+ + NADH <=> (S)-3-Hydroxyoctanoyl-CoA + NAD+ in the cytosol. 3-hydroxyacyl-CoA dehydrogenase (3-oxooctanoyl-CoA) (EC 1.1.1.35), encoded by WP_029133066.1 or WP_029133989.1 or WP_037375998.1 or WP_051302013.1.
- (S)-3-Hydroxyoctanoyl-CoA + NAD+ => 3-Oxooctanoyl-CoA + H+ + NADH in the cytosol. 3-hydroxyacyl-CoA dehydrogenase (3-oxooctanoyl-CoA) (EC 1.1.1.35), encoded by WP_029132840.1 or WP_037375998.1 or WP_051301676.1 or WP_051302013.1.
- Acetyl-CoA + Octanoyl-CoA (n-C8:0CoA) <=> 3-Oxodecanoyl-CoA + CoA in the cytosol. Acetyl-CoA C-acyltransferase (octanoyl-CoA) (r) (EC 2.3.1.9), encoded by WP_029132922.1 or WP_029133065.1.
- 3-Oxodecanoyl-CoA + H+ + NADH <=> (S)-3-Hydroxydecanoyl-CoA + NAD+ in the cytosol. 3-hydroxyacyl-CoA dehydrogenase (3-oxodecanoyl-CoA) (EC 1.1.1.35), encoded by WP_029133066.1 or WP_029133989.1 or WP_037375998.1 or WP_051302013.1.
- (S)-3-Hydroxydecanoyl-CoA <=> Trans-Dec-2-enoyl-CoA + H2O in the cytosol. 3-hydroxyacyl-CoA dehydratase (3-hydroxydecanoyl-CoA) (EC 4.2.1.74), encoded by WP_029132327.1 or WP_029133990.1 or WP_029134224.1 or WP_037374751.1 or WP_037375998.1 or WP_051302013.1.
- Decanoyl-CoA (n-C10:0CoA) + FAD <=> Trans-Dec-2-enoyl-CoA + FADH2 in the cytosol. Acyl-CoA dehydrogenase (decanoyl-CoA) (EC 1.3.99.3), encoded by WP_029132326.1 or WP_029133944.1 or WP_084609864.1.
- (S)-3-Hydroxydecanoyl-CoA + NAD+ => 3-Oxodecanoyl-CoA + H+ + NADH in the cytosol. 3-hydroxyacyl-CoA dehydrogenase (3-oxodecanoyl-CoA) (EC 1.1.1.35), encoded by WP_029132840.1 or WP_037375998.1 or WP_051301676.1 or WP_051302013.1.
- Acetyl-CoA + Dodecanoyl-CoA (n-C12:0CoA) <=> 3-Oxotetradecanoyl-CoA + CoA in the cytosol. Acetyl-CoA C-acyltransferase (dodecanoyl-CoA) (r) (EC 2.3.1.9), encoded by WP_029132922.1 or WP_029133065.1.
- 3-Oxotetradecanoyl-CoA + H+ + NADH <=> (S)-3-Hydroxytetradecanoyl-CoA + NAD+ in the cytosol. 3-hydroxyacyl-CoA dehydrogenase (3-oxotetradecanoyl-CoA) (EC 1.1.1.35), encoded by WP_029133066.1 or WP_029133989.1 or WP_037375998.1 or WP_051302013.1.
- (S)-3-Hydroxytetradecanoyl-CoA + NAD+ => 3-Oxotetradecanoyl-CoA + H+ + NADH in the cytosol. 3-hydroxyacyl-CoA dehydrogenase (3-oxotetradecanoyl-CoA) (EC 1.1.1.35), encoded by WP_029132840.1 or WP_037375998.1 or WP_051301676.1 or WP_051302013.1.
- Acetyl-CoA + Tetradecanoyl-CoA (n-C14:0CoA) <=> 3-Oxohexadecanoyl-CoA + CoA in the cytosol. Acetyl-CoA C-acyltransferase (tetradecanoyl-CoA) (r) (EC 2.3.1.9), encoded by WP_029132922.1 or WP_029133065.1.
- 3-Oxohexadecanoyl-CoA + H+ + NADH <=> (S)-3-Hydroxyhexadecanoyl-CoA + NAD+ in the cytosol. 3-hydroxyacyl-CoA dehydrogenase (3-oxohexadecanoyl-CoA) (EC 1.1.1.35), encoded by WP_029133066.1 or WP_029133989.1 or WP_037375998.1 or WP_051302013.1.
- (S)-3-Hydroxyhexadecanoyl-CoA + NAD+ => 3-Oxohexadecanoyl-CoA + H+ + NADH in the cytosol. 3-hydroxyacyl-CoA dehydrogenase (3-oxohexadecanoyl-CoA) (EC 1.1.1.35), encoded by WP_029132840.1 or WP_037375998.1 or WP_051301676.1 or WP_051302013.1.
- 3-Oxooctadecanoyl-CoA + CoA <=> Acetyl-CoA + Palmitoyl-CoA (n-C16:0CoA) in the cytosol. Acetyl-CoA acyltransferase (hexadecanoyl-CoA), (r), encoded by WP_029132922.1 or WP_029133065.1.
- Acetyl-CoA + ATP + Bicarbonate => ADP + H+ + Malonyl-CoA + Phosphate in the cytosol. Acetyl-CoA carboxylase (EC 6.4.1.2), encoded by WP_029133046.1 and WP_029134752.1 and WP_029134753.1 and WP_051301883.1.
- Acyl carrier protein + Malonyl-CoA <=> CoA + Malonyl-[acyl-carrier protein] in the cytosol. Malonyl-CoA-ACP transacylase (EC 2.3.1.86), encoded by WP_084609739.1.
- Acetoacetyl-ACP + 14 H+ + 4 Malonyl-[acyl-carrier protein] + 10 NADPH => 4 Acyl carrier protein + 4 CO2 + Dodecanoyl-ACP (n-C12:0ACP) + 5 H2O + 10 NADP+ in the cytosol. Fatty acid biosynthesis (n-C12:0), encoded by (WP_029134633.1 and WP_029134635.1 and WP_029135039.1 and WP_029135123.1) or (WP_029134633.1 and WP_029134635.1 and WP_029135123.1 and WP_084609934.1).
- Acyl carrier protein + Acetyl-CoA <=> Acetyl-ACP + CoA in the cytosol. Acetyl-CoA ACP transacylase (EC 2.3.1.86), encoded by WP_029134633.1 or WP_029134636.1 or (WP_029134634.1 and WP_029134636.1).
- Acetyl-ACP + H+ + Malonyl-[acyl-carrier protein] => Acyl carrier protein + Acetoacetyl-ACP + CO2 in the cytosol. Beta-ketoacyl-ACP synthase (EC 2.3.1.86), encoded by WP_029132606.1 or WP_029134633.1.
- Acetoacetyl-ACP + 17 H+ + 5 Malonyl-[acyl-carrier protein] + 12 NADPH => 5 Acyl carrier protein + 5 CO2 + 6 H2O + Myristoyl-ACP (n-C14:0ACP) + 12 NADP+ in the cytosol. Fatty acid biosynthesis (n-C14:0), encoded by (WP_029134633.1 and WP_029134635.1 and WP_029135039.1 and WP_029135123.1) or (WP_029134633.1 and WP_029134635.1 and WP_029135123.1 and WP_084609934.1).
- Acetoacetyl-ACP + 20 H+ + 6 Malonyl-[acyl-carrier protein] + 14 NADPH => 6 Acyl carrier protein + 6 CO2 + 7 H2O + 14 NADP+ + Palmitoyl-ACP (n-C16:0ACP) in the cytosol. Fatty acid biosynthesis (n-C16:0), encoded by (WP_029134633.1 and WP_029134635.1 and WP_029135039.1 and WP_029135123.1) or (WP_029134633.1 and WP_029134635.1 and WP_029135123.1 and WP_084609934.1).
- Dodecanoyl-ACP (n-C12:0ACP) + 2 H+ + Malonyl-[acyl-carrier protein] + NADPH => (R)-3-Hydroxytetradecanoyl-[acyl-carrier protein] + Acyl carrier protein + CO2 + NADP+ in the cytosol. 3-hydroxy-myristoyl-ACP synthesis, encoded by WP_029134633.1 and WP_029134635.1.
- Acetyl-CoA + H+ + Malonyl-[acyl-carrier protein] => Acetoacetyl-ACP + CO2 + CoA in the cytosol. Beta-ketoacyl-ACP synthase (2) (EC 2.3.1.180), encoded by WP_029134633.1 or WP_029134636.1.
- H+ + Malonyl-[acyl-carrier protein] => Acetyl-ACP + CO2 in the cytosol. Malonyl-ACP decarboxylase (EC 4.1.1.87), encoded by WP_029132606.1 or WP_029134633.1.
- 3-Oxododecanoyl-CoA + CoA => Acetyl-CoA + Decanoyl-CoA (n-C10:0CoA) in the cytosol. Acetyl-CoA C-acyltransferase (decanoyl-CoA) (r) (EC 2.3.1.9), encoded by WP_029132922.1 or WP_029133065.1.
- 3-Oxododecanoyl-CoA + H+ + NADH <=> (S)-3-Hydroxydodecanoyl-CoA + NAD+ in the cytosol. 3-hydroxyacyl-CoA dehydrogenase (3-oxododecanoyl-CoA) (EC 1.1.1.35), encoded by WP_029133066.1 or WP_029133989.1 or WP_037375998.1 or WP_051302013.1.
- (S)-3-Hydroxydodecanoyl-CoA + NAD+ => 3-Oxododecanoyl-CoA + H+ + NADH in the cytosol. 3-hydroxyacyl-CoA dehydrogenase (3-oxododecanoyl-CoA) (EC 1.1.1.35), encoded by WP_029132840.1 or WP_037375998.1 or WP_051301676.1 or WP_051302013.1.
- 3-Oxooctadecanoyl-CoA + H+ + NADH <=> (S)-3-Hydroxyoctadecanoyl-CoA + NAD+ in the cytosol. 3-hydroxyacyl-CoA dehydrogenase (3-oxooctadecanoyl-CoA), peroxisomal (EC 1.1.1.35), encoded by WP_029133989.1 or WP_037375998.1 or WP_051302013.1.
- (S)-3-Hydroxyoctadecanoyl-CoA + NAD+ => 3-Oxooctadecanoyl-CoA + H+ + NADH in the cytosol. 3-hydroxyacyl-CoA dehydrogenase (3-oxooctadecanoyl-CoA) (EC 1.1.1.35), encoded by WP_037375998.1 or WP_051301676.1 or WP_051302013.1.

Genes: WP_029132922.1, WP_029133065.1, WP_029133089.1, WP_029134208.1, WP_051301946.1, WP_029133046.1, WP_029134752.1, WP_029134753.1, WP_051301883.1, WP_029132326.1, WP_029133944.1, WP_029133984.1, WP_084609864.1, WP_029134633.1, WP_029134636.1, WP_029134634.1, WP_029134635.1, WP_029135039.1, WP_029135123.1, WP_084609934.1, WP_029133990.1, WP_029134224.1, WP_037374751.1, WP_051301676.1, WP_051302013.1, WP_029132327.1, WP_037375998.1, WP_029133989.1, WP_029132840.1, WP_029133066.1, WP_029132606.1, WP_029133985.1, WP_084609739.1